Regulon: IDD4 targets
Species: Arabidopsis thaliana
Database: PlantRegMap
Transcription factor gene: AT2G02080
Family: C2H2
Product: indeterminate(ID)-domain 4
Method: promoter motif matches that lie in conserved elements or pass the FunTFBS conservation filter

Targets with a functional binding site (FunTFBS) (97):
AT3G63003, AT4G17280, DSEL, AT5G17760, AT3G24860, AT3G48200, AT4G18690, AT5G37970, TRM26, AT3G22720, AT5G10990, NAC049, AT3G12965, CLA1, IAMT1, SHM1, AT1G30475, OBP1, AT2G26440, AT2G25330, RPT2, AT1G48280, AT1G78190, AT5G56260, AT3G54440,
AT4G28890, AT5G45720, AT4G00165, AT2G04041, AT4G12405, AT3G22723, AT3G22968, AT1G50180, FH8, AT4G37445, AT1G12500, AT3G50340, JAC1, AHP1, CLPS5, AT4G36970, AT3G50800, ML4, GC2, GOX1, AT3G27540, AT4G21970, AT1G62520, BPC1, ABCG31,
YSL5, CBF4, MYBR1, AT2G23360, OPT6, AT4G15545, AT4G24110, AT3G48410, AT4G31430, ZFN1, PHYA, BEL10, AT4G29100, AT3G05980, AT4G39360, RR16, PLA2-ALPHA, TEM1, SRF3, AT3G26560, BAS1, AT2G34610, AT5G67290, AHL19, UBP17,
RABA2c, AT5G65445, AT3G24640, AT3G22970, AT5G39220, AT3G59150, NET4A, AT4G15080, AT4G13970, AT5G39940, RABC2A, SAMDC, HEC1, AT2G30740, HK2, AT5G49120, ACR3, OZF2, AT3G51220, MYB92, AT1G12030, AT3G63006

Targets with a motif in a conserved element (285):
ABCB15, ABCC14, accD, ACD32.1, ADF10, AGP26, AO1, AOX1B, APL3, ARF18, AT1G04780, AT1G06470, AT1G11655, AT1G12890, AT1G16080, AT1G19010, AT1G19330, AT1G22570, AT1G24440, AT1G26590, AT1G29030, AT1G29040, AT1G30200, AT1G32570, AT1G34750,
AT1G48430, AT1G48440, AT1G48540, AT1G53560, AT1G54385, AT1G60630, AT1G62050, AT1G62420, AT1G63880, AT1G65481, AT1G67690, AT1G68240, AT1G68580, AT1G70820, AT1G70949, AT1G70950, AT1G71080, AT1G71090, AT1G71110, AT1G71150, AT1G72340, AT1G76110, AT1G78922, AT1G80630, AT2G02060,
AT2G18860, AT2G23690, AT2G27228, AT2G28090, AT2G28120, AT2G31390, AT2G37100, AT2G38570, AT2G40360, AT2G42720, AT2G42955, AT2G43850, AT2G43990, AT2G44600, AT2G44830, AT2G46662, AT3G02100, AT3G04140, AT3G04860, AT3G07000, AT3G07500, AT3G10680, AT3G13000, AT3G13227, AT3G13480,
AT3G14860, AT3G15358, AT3G15520, AT3G15530, AT3G18410, AT3G20850, AT3G23690, AT3G26750, AT3G44820, AT3G46840, AT3G50380, AT3G50880, AT3G52060, AT3G52070, AT3G52302, AT3G53010, AT3G53235, AT3G54730, AT3G55240, AT3G56210, AT3G59695, AT3G60200, AT3G61180, AT3G61310, AT3G61947,
AT3G61950, AT4G02800, AT4G03100, AT4G06598, AT4G11450, AT4G13800, AT4G16530, AT4G17660, AT4G18422, AT4G21170, AT4G21500, AT4G28100, AT4G29090, AT4G31330, AT4G32330, AT4G33040, AT4G35070, AT4G35680, AT4G35980, AT4G36850, AT4G37240, AT4G37550, AT4G38660, AT4G38810, AT5G01950,
AT5G02710, AT5G03230, AT5G06370, AT5G07040, AT5G07790, AT5G08300, AT5G13030, AT5G14650, AT5G14890, AT5G14940, AT5G15581, AT5G17795, AT5G18490, AT5G18590, AT5G28150, AT5G35405, AT5G38360, AT5G40140, AT5G40540, AT5G41550, AT5G41761, AT5G42250, AT5G45780, AT5G47440, AT5G48900,
AT5G50890, AT5G51140, AT5G51340, AT5G51812, AT5G53880, AT5G55450, AT5G57130, AT5G58090, AT5G58100, AT5G58300, AT5G66330, AT5G66340, AT5G66860, ATAF1, ATL63, ATMG00820, BAG7, BAS, BBX19, BBX28, BG_PPAP, BPC2, BRG3, BRX, Cand1,
CDL1, CF9, CH1, CHUP1, CHX18, CID12, CID9, CINV2, CIPK26, CNGC13, CRU3, CYCD3;1, CYP704B1, CYP711A1, CYP715A1, CYP87A2, DAL1, DIC3, DL1, DPL1, EML3, ERF104, ERF15, FASS, FLA18,
FRU, FUC1, FUS9, G6PD6, GA20OX2, GAPCP-1, GlcNAc1pUT2, GUS2, HB18, HLECRK, HSFA3, HVA22E, IDD7, IMK2, INVH, ITPK4, KINESIN-13A, LAC13, LBD25, LBD41, LCAT3, LHW, LRP1, MDP40, MIR170,
MTO1, MYB40, MYB59, MYB6, MYB66, NAC075, NAK, NAP, NAP7, NET4B, NF-YA10, NPGR2, OCT1, OFP4, ORA47, OZF1, PAE1, PARG2, PDF2.5, PME5, POLGAMMA1, POLGAMMA2, psbT, PUM9, RbcX2,
RIP4, RNR1, rpl2, SCL1, SCL3, SDN2, SOB3, SOFL1, SRO5, STOMAGEN, SULTR3;5, TADA, TBL10, TBL21, TCP20, TCP8, THY-2, TLP8, TPR13, TRM12, TRM34, TRM9, UBC3, UFO, UGT74E2,
UMAMIT6, VIP2, WOX13, WRKY25, WRKY72, WRKY9, ZAP1, ZFP11, ZIP11, ZIP6
